A KEGG organism pathway
Organism: Segatella copri (Prokaryotes > Bacteria > Bacteroidota > Segatella)
The steps and any description are KEGG's general ones. This genome's genes are matched to them by orthology.
Only part of this genome's gene assignments is listed here.

## Reactions
  L-Methionine => S-Adenosyl-L-methionine. Orthophosphate + Diphosphate + S-Adenosyl-L-methionine <=> ATP + L-Methionine + H2O (R00177, EC 2.5.1.6). Catalysed by S-adenosylmethionine synthetase: metK (LK433_02870).
  cis-beta-D-Glucosyl-2-hydroxycinnamate => cis-2-Hydroxycinnamate. cis-beta-D-Glucosyl-2-hydroxycinnamate + H2O <=> cis-2-Hydroxycinnamate + D-Glucose (R04998, EC 3.2.1.21). Catalysed by beta-glucosidase: LK433_01300, LK433_12990.

The pathway described above: Biosynthesis of various plant secondary metabolites - Segatella copri
KEGG pathway pcoi00999
Class: Metabolism > Biosynthesis of other secondary metabolites
